EMBL GEMs Brevibacillus panacihumi W25: Riboflavin metabolism
Organism: Brevibacillus panacihumi W25
3 reactions and 3 genes.
The model file names no subsystems; reactions are grouped by the subsystem or pathway that their identifiers have in BiGG, VMH, KEGG or MetaCyc, so a group may be only a fragment of its pathway.

1. ACP1 FMN, EC 3.1.3.2
   FMN + H2O => Phosphate + Riboflavin  (cytosol)
   Genes: WP_023556783.1

2. GTP cyclohydrolase II
   GTP + 3 H2O => Formate + 2 H+ + Diphosphate + 2 5 Diamino 6 hydroxy 4 5 phosphoribosylamino pyrimidine  (cytosol)
   Genes: WP_023554336.1

3. Diaminohydroxyphosphoribosylaminopyrimidine deaminase
   H+ + H2O + 2 5 Diamino 6 hydroxy 4 5 phosphoribosylamino pyrimidine => 5-Amino-6-(5'-phosphoribosylamino)uracil + Ammonium  (cytosol)
   Genes: WP_023554338.1